# Solute transport > carrier-mediated transport > maltose transporter (MEX)

Organism: Cardamine hirsuta
Source: MapMan bin assignment (PLAZA 5.0)

Genes assigned to this bin (1):
- CARHR195670

Identifier: 24.2.14
Parent bin: Solute transport > carrier-mediated transport
